Organism: Chinchilla lanigera
Source: Rat Genome Database Pathway Ontology annotations
Evidence codes: ISO sequence orthology

Genes annotated directly: ISO from SMPDB (10):
- Anpep (alanyl aminopeptidase, membrane)
- Casp7 (caspase 7)
- Gclc (glutamate-cysteine ligase catalytic subunit)
- Gclm (glutamate-cysteine ligase modifier subunit)
- Ggct (gamma-glutamylcyclotransferase)
- Ggt6 (gamma-glutamyltransferase 6)
- Gpx1 (glutathione peroxidase 1)
- Gsr (glutathione-disulfide reductase)
- Gss (glutathione synthetase)
- Oplah (5-oxoprolinase, ATP-hydrolysing)

Pathway: glutathionuria disease pathway
An inherited condition resulting from alterations in glutathione metabolism.
Identifier: PW:0002562
Synonyms: gamma-glutamyltransferase deficiency pathway; gamma-glutamyltranspeptidase deficiency pathway
Parent terms: is a inborn error of amino acid metabolism pathway
